Organism: Mus musculus (translated from human by orthology)

Regulation collected from pathway and interaction resources:
Traf6 (TNF receptor-associated factor 6) activates [this gene product] [BioGRID, DIP, HINT, HPRD, InnateDB, IntAct, Lit-BM-17, Wang; PMID 17327397, 29432170, 31074699, 19465916, 11057907, 15147900, 15327770, 17709375, 18617513, 18710948, 21113135, 23885119, 24610907, 27695001, 27918549, 28244869, 29537486, 30979779, 31578830, 31638574, 34490261, 34799425, 19549727, 25548215, 27173435, 27791197]
Gm28043 activates [this gene product] [HINT, Lit-BM-17, SIGNOR; PMID 16215985, 18678647, 22589545, 22814251, 25909880, 26285145, 26903517, 27909234, 28244869, 29523790, 31048496, 31792955, 19549727, 20023648, 21911360, 23255131, 24732096]
Rnf8 (E3 ubiquitin-protein ligase RNF8) activates [this gene product] [HINT, Lit-BM-17, SIGNOR; PMID 16215985, 18678647, 22589545, 22814251, 25909880, 26285145, 26903517, 27909234, 28244869, 29523790, 31048496, 31792955, 19549727, 20023648, 21911360, 23255131, 24732096]
Otub1 (Ubiquitin thioesterase OTUB1) inhibits [this gene product] [BioGRID, DIP, HINT, InnateDB, SIGNOR, SPIKE; PMID 35500217, 22367539, 19615732, 20725033, 22679021, 26752685, 27909234, 32049508, 24145445, 21763684, 21130715]
Traf2 (TNF receptor-associated factor 2) activates [this gene product] [HINT, SIGNOR; PMID 11057907, 20047764, 20577214, 22184250, 23007157, 23453969, 34117217, 18635759]
Aurka (Aurora kinase A) acts on [this gene product] [BioGRID, HINT, HPRD, PhosphoPoint; PMID 17060341, 12881723]
Ripk2 (Receptor-interacting serine/threonine-protein kinase 2) acts on [this gene product] [Macrophage; PMID 17947236, 8837778]
Signalling regulators without a cited paper, each activates [this gene product]: Gm42878, Map3k7, Mapkapk5 [Wang]
Binding partners, no direction known: Ark2c [HINT, Lit-BM-17; PMID 26656854, 19690564]; Bcl10 [HPRD, InnateDB; PMID 14695475]; Birc2 [HINT, InnateDB; PMID 28244869, 29642013, 18570872]; Brca1 [HINT, Lit-BM-17; PMID 17873885, 19712108, 21965653]; Chfr [HINT, Lit-BM-17; PMID 23268447, 19549727]; Hltf [HINT, IntAct; PMID 18316726, 18719106, 22904075]; Lrsam1 [HINT, IntAct, Lit-BM-17; PMID 25260751, 28335037, 19549727, 19690564]; Marchf7 [HINT, Lit-BM-17; PMID 18410486, 24905733, 19549727]; Mib1 [HINT, Lit-BM-17; PMID 21903422, 19690564]; Mid1 [HINT, Lit-BM-17; PMID 21143188, 19549727]; Mid2 [HINT, Lit-BM-17; PMID 21143188, 19690564]; Peli1 [HINT, InnateDB; PMID 21204785, 25260751, 36179399, 19734906]; Rbck1 [HINT, Lit-BM-17; PMID 25260751, 19549727]; Rc3h2 [HINT, Lit-BM-17; PMID 26489670, 19549727]; Rfwd3 [HINT, Lit-BM-17; PMID 25260751, 19549727]; Rnf103 [HINT, Lit-BM-17; PMID 16215985, 18615712, 19690564]; Rnf11 [HINT, HPRD, IntAct, Lit-BM-17, SPIKE; PMID 18615712, 29537486, 15231748, 19549727, 19690564, 23751493]; Rnf13 [HINT, Lit-BM-17; PMID 25260751, 19690564]; Rnf152 [HINT, Lit-BM-17; PMID 25936802, 19690564]; Rnf168 [HINT, SPIKE; PMID 19203578, 34623328, 18077395]; Rnf182 [HINT, Lit-BM-17; PMID 25260751, 19690564]; Rnf4 [HINT, Lit-BM-17; PMID 25260751, 26148049, 29642013]; Stub1 [HINT, InnateDB, IntAct; PMID 16307917, 17426036, 20146531, 21518764, 23695783, 25225294, 25260751, 26010904, 28757353, 32022419, 35107860, 36027913, 24145445]; Trim11 [HINT, Lit-BM-17; PMID 21143188, 25260751, 27173435]; Trim12c [HINT, InnateDB, Lit-BM-17; PMID 26212332, 30503508, 26101372, 19549727]; Trim25 [HINT, Lit-BM-17; PMID 27425606, 31006531, 19549727]; Trim32 [HINT, IntAct, Lit-BM-17; PMID 17994549, 21143188, 31123703, 19549727, 19690564, 27173435]; Trim5 [HINT, InnateDB, Lit-BM-17; PMID 26212332, 30503508, 26101372, 19549727]; Uba1 [HINT, InnateDB; PMID 14517261, 25527291, 27182664, 29537486, 30097011, 31638574, 33619271, 35271311, 35355521, 36563856, 18570872, 19734906]; Ubb [HINT, HPRD; PMID 16129784, 26903517, 27425606, 29176576, 29496391]
Binding partners, no direction known: Ubc [BioGRID, HINT, Lit-BM-17; PMID 30420781, 32488130, 11504715, 12569095, 12847084, 12938929, 14517261, 17964296, 20613989, 22325355, 22367539, 23105008, 24361330, 26148049, 27182664, 29667579, 29950522, 30342007, 30884854, 31582740, 31634471, 31638574, 32398758, 33619271, 34642328, 36831384, 9644242, 17550899]; Ube2v2 [BioGRID, HINT, HPRD, InnateDB, IntAct, Lit-BM-17, SPIKE; PMID 11473255, 21114314, 11460167, 11473244, 11504715, 12569095, 12834344, 12847084, 14517261, 15147900, 15749714, 16112642, 16129784, 16215985, 17964296, 18316726, 18678647, 22589545, 22679021, 25423605, 25909880, 26148049, 31638574, 32659264, 33619271, 33961781, 36142504, 16122702, 24145445, 26101372, 19549727, 27173435, 17145710]; Znrf1 [HINT, IntAct, Lit-BM-17; PMID 22797923, 29626159, 33961781, 19549727, 19690564, 27173435]; Znrf2 [HINT, Lit-BM-17; PMID 16215985, 18615712, 22797923, 32265276, 19690564, 27173435]

Target: Ube2n
Identifier: P61089
Protein name: Ubiquitin-conjugating enzyme E2 N